Gtf2f1
Organism: Mus musculus (translated from human by orthology)
Evidence: text mining, prediction, high-throughput screens or automatic expansion of pathway diagrams; not curated as such by hand
Identifier: Q3THK3
Protein name: General transcription factor IIF subunit 1

Text-mined or predicted regulation:
- Gsk3b (Glycogen synthase kinase-3 beta) acts on Gtf2f1 [NetworKIN; PMID 17570479]
- Mapk14 (Mitogen-activated protein kinase 14) acts on Gtf2f1 [NetworKIN; PMID 17570479]
- Prkacb (cAMP-dependent protein kinase catalytic subunit beta) acts on Gtf2f1 [NetworKIN; PMID 17570479]
- Tbp (TATA-box-binding protein) induces transcription of Gtf2f1 [ExTRI; PMID 16330756, 7521915]
- Dnmt1 (DNA (cytosine-5)-methyltransferase 1) induces transcription of Gtf2f1 [ExTRI; PMID 17114178]
- Ssrp1 (FACT complex subunit SSRP1) induces transcription of Gtf2f1 [ExTRI; PMID 11709559]
- Transcription factors without a cited paper, each regulates transcription of Gtf2f1: Ctcf, Egr1, Ets1, Hnf4a, Spi1, Stat1, Tfap2c [PAZAR, DoRothEA confidence D]; E2f4 [JASPAR, PAZAR, DoRothEA confidence C]; Snapc4 [ReMap, DoRothEA confidence D]
- Phosphorylation at Ser385 by Prkacb [KEA; PMID 17570479]
- Phosphorylation at Thr389 by Cdk2 [KEA; PMID 17570479]; Gsk3b [KEA; PMID 17570479]; Mapk14 [KEA; PMID 17570479]